L-arginine biosynthesis in Pongo abelii

Class: Amino-acid biosynthesis. Proteins placed by automatic annotation (unreviewed entries).

Sub-pathway: L-arginine from L-ornithine and carbamoyl phosphate
Step 2 of 3: argininosuccinate synthase (EC 6.3.4.5). Genes: DKFZp470I2433 (Q5R5A5), ASS1 (A0A2J8UJF3)
  L-citrulline + L-aspartate + ATP = 2-(N(omega)-L-arginino)succinate + AMP + diphosphate + H(+) [RHEA:10932]
Step 3 of 3: argininosuccinate lyase (EC 4.3.2.1). Genes: ASL (H2PM07)
  2-(N(omega)-L-arginino)succinate = fumarate + L-arginine [RHEA:24020]

Sub-pathway: N(2)-acetyl-L-ornithine from L-glutamate
Step 1 of 4: amino-acid N-acetyltransferase (EC 2.3.1.1). Genes: NAGS (H2NTV6)
  L-glutamate + acetyl-CoA = N-acetyl-L-glutamate + CoA + H(+) [RHEA:24292]
